Chromatin organisation > DNA methylation > ROS1-mediated DNA demethylation
Daucus carota, MapMan bin assignment (PLAZA 5.0)

Identifier: 12.5.3
Parent bin: Chromatin organisation > DNA methylation
Child terms with annotated genes: Chromatin organisation > DNA methylation > ROS1-mediated DNA demethylation > methylcytosine-specific DNA glycosylase (ROS1) (7); Chromatin organisation > DNA methylation > ROS1-mediated DNA demethylation > ROS1-recruitment complex (7)

Chromatin organisation > DNA methylation > ROS1-mediated DNA demethylation > methylcytosine-specific DNA glycosylase (ROS1) (7):
DCAR_029993, DCAR_000566, DCAR_006374, DCAR_013953, DCAR_017626, DCAR_004685, DCAR_014734

Chromatin organisation > DNA methylation > ROS1-mediated DNA demethylation > ROS1-recruitment complex (7):
DCAR_001935, DCAR_004562, DCAR_015293, DCAR_015607, DCAR_018892, DCAR_019593, DCAR_021018
